Pyrimidine salvage in Novosphingobium resinovorum SA1

Genome GCF_001742225.1 (Alphaproteobacteria); 7 of 11 orthologous groups present.

- Cdd, Cytidine deaminase (COG0295; EC 3.5.4.5): BES08_RS00995 (WP_069709103.1, 143 aa)
- SsnA, Cytosine deaminase (COG0402; EC 3.5.4.1): BES08_RS00680 (WP_008832240.1, 422 aa), BES08_RS06715 (WP_231958190.1, 456 aa), BES08_RS19750 (WP_069709386.1, 459 aa), BES08_RS22580 (WP_008830368.1, 455 aa)
- DeoA, Thymidine phosphorylase (COG0213; EC 2.4.2.4): BES08_RS30090 (WP_004212749.1, 512 aa)
- NrdB, Ribonucleotide reductase beta subunit (COG0208; EC 1.17.4.1): BES08_RS07130 (WP_069707953.1, 339 aa), BES08_RS10475 (WP_008833133.1, 349 aa)
- NrdA, Ribonucleotide reductase alpha subunit (COG0209; EC 1.17.4.1): BES08_RS15630 (WP_037520237.1, 677 aa)
- Tdk, Thymidine kinase (COG1435; EC 2.7.1.21): BES08_RS17715 (WP_069709081.1, 196 aa)
- URH1, Pyrimidine-specific ribonucleoside hydrolase (COG1957; EC 3.2.2.8): BES08_RS12345 (WP_069708465.1, 373 aa), BES08_RS28515 (WP_231958407.1, 341 aa)
Not found in this genome: Upp (COG0035), PyrR (COG2065), Udk (COG0572), Udp (COG2820)
